UMP biosynthesis via salvage pathway in Pseudozyma hubeiensis SY62

Class: Pyrimidine metabolism. Proteins placed by automatic annotation (unreviewed entries).

Sub-pathway: UMP from uridine
Step 1 of 1: uridine/cytidine kinase (EC 2.7.1.48). Genes: PHSY_000096 (R9NVU8)
  uridine + ATP = UMP + ADP + H(+) [RHEA:16825]
  cytidine + ATP = CMP + ADP + H(+) [RHEA:24674]
